Cell Envelope Biosynthesis in Levilinea saccharolytica KIBI 1
Subsystem of EMBL GEMs Levilinea saccharolytica KIBI 1, a genome-scale metabolic model of Levilinea saccharolytica KIBI 1. It holds 50 reactions and 31 genes.
The model file names no subsystems; reactions are grouped by the subsystem or pathway that their identifiers have in BiGG, VMH, KEGG or MetaCyc, so a group may be only a fragment of its pathway.

1. Acyl-[acyl-carrier-protein] synthetase  (n-C18:0), EC 6.2.1.20
   Acyl carrier protein + ATP + Octadecanoate (n-C18:0) -> AMP + Octadecanoyl-ACP (n-C18:0ACP) + Diphosphate  (cytosol)

2. Acyl-[acyl-carrier-protein] synthetase  (n-C12:0), EC 6.2.1.
   Acyl carrier protein + ATP + Dodecanoate (n-C12:0) -> AMP + Dodecanoyl-ACP (n-C12:0ACP) + Diphosphate  (cytosol)

3. D-alanine-D-alanine ligase (reversible), EC 6.3.2.4
   2 D-Alanine + ATP <-> ADP + D-Alanyl-D-alanine + H+ + Phosphate  (cytosol)
   Genes: WP_062417689.1 or WP_062419842.1 or WP_082142720.1

4. UDP-N-acetylmuramoyl-L-alanyl-D-glutamyl-meso-2,6-diaminopimeloyl-D-alanyl-D-alanine synthetase, EC 6.3.2.10
   D-Alanyl-D-alanine + ATP + UDP-N-acetylmuramoyl-L-alanyl-D-gamma-glutamyl-meso-2,6-diaminopimelate -> ADP + H+ + Phosphate + UDP-N-acetylmuramoyl-L-alanyl-D-glutamyl-meso-2,6-diaminopimeloyl-D-alanyl-D-alanine  (cytosol)
   Genes: WP_062417680.1

5. Phospho-N-acetylmuramoyl-pentapeptide-transferase (meso-2,6-diaminopimelate), EC 2.7.8.13
   Undecaprenyl phosphate + UDP-N-acetylmuramoyl-L-alanyl-D-glutamyl-meso-2,6-diaminopimeloyl-D-alanyl-D-alanine -> Undecaprenyl-diphospho-N-acetylmuramoyl-L-alanyl-D-glutamyl-meso-2,6-diaminopimeloyl-D-alanyl-D-alanine + UMP  (cytosol)
   Genes: WP_062417681.1

6. UDP-N-acetylglucosamine-N-acetylmuramyl-(pentapeptide)pyrophosphoryl-undecaprenol N-acetylglucosamine transferase, EC 2.4.1.227
   UDP-N-acetyl-D-glucosamine + Undecaprenyl-diphospho-N-acetylmuramoyl-L-alanyl-D-glutamyl-meso-2,6-diaminopimeloyl-D-alanyl-D-alanine -> H+ + Undecaprenyl-diphospho-N-acetylmuramoyl-(N-acetylglucosamine)-L-ala-D-glu-meso-2,6-diaminopimeloyl-D-ala-D-ala + UDP  (cytosol)
   Genes: WP_075071144.1 or WP_082142987.1

7. PBP substrate translocator
   Undecaprenyl-diphospho-N-acetylmuramoyl-(N-acetylglucosamine)-L-ala-D-glu-meso-2,6-diaminopimeloyl-D-ala-D-ala [cytosol] <-> Undecaprenyl-diphospho-N-acetylmuramoyl-(N-acetylglucosamine)-L-ala-D-glu-meso-2,6-diaminopimeloyl-D-ala-D-ala [extracellular space]

8. Ethanolamine ammonia-lyase, EC 4.3.1.7
   Ethanolamine -> Acetaldehyde + Ammonium  (cytosol)
   Genes: (WP_062417633.1 and WP_075071170.1) or (WP_062417633.1 and WP_082389728.1)

9. Fatty-acid-CoA thioesterase (tetradecanoate), EC 3.1.2.2
   H2O + Tetradecanoyl-CoA (n-C14:0CoA) -> CoA + H+ + Tetradecanoate (n-C14:0)  (cytosol)

10. Acyl-[acyl-carrier-protein] synthetase (n-C14:0), EC 6.2.1.20
   Acyl carrier protein + ATP + Tetradecanoate (n-C14:0) -> AMP + Myristoyl-ACP (n-C14:0ACP) + Diphosphate  (cytosol)

11. Fatty-acid-CoA thioesterase (hexadecanoate), EC 3.1.2.22
   H2O + Palmitoyl-CoA (n-C16:0CoA) -> CoA + H+ + Hexadecanoate (n-C16:0)  (cytosol)

12. Acyl-[acyl-carrier-protein] synthetase  (n-C16:0), EC 6.2.1.20
   Acyl carrier protein + ATP + Hexadecanoate (n-C16:0) -> AMP + Palmitoyl-ACP (n-C16:0ACP) + Diphosphate  (cytosol)

13. Fatty-acid-CoA ligase (tetradecenoate transport via vectoral Co-A coupling)
   ATP [cytosol] + CoA [cytosol] + H+ [periplasm] + Tetradecenoate (n-C14:1) [periplasm] -> AMP [cytosol] + H+ [cytosol] + Diphosphate [cytosol] + Tetradecenoyl-CoA (n-C14:1CoA) [cytosol]

14. Fatty-acid-CoA thioesterase (tetradecenoate)
   H2O + Tetradecenoyl-CoA (n-C14:1CoA) -> CoA + H+ + Tetradecenoate (n-C14:1)  (cytosol)

15. Acyl-[acyl-carrier-protein] synthetase  (n-C14:1), EC 6.2.1.20
   Acyl carrier protein + ATP + Tetradecenoate (n-C14:1) -> AMP + Diphosphate + Cis-tetradec-7-enoyl-[acyl-carrier protein] (n-C14:1)  (cytosol)

16. Fatty-acid-CoA ligase (hexadecenoate transport via vectoral Co-A coupling)
   ATP [cytosol] + CoA [cytosol] + H+ [periplasm] + Hexadecenoate (n-C16:1) [periplasm] -> AMP [cytosol] + H+ [cytosol] + Hexadecenoyl-CoA (n-C16:1CoA) [cytosol] + Diphosphate [cytosol]

17. Fatty-acid-CoA thioesterase (hexadecenoate)
   H2O + Hexadecenoyl-CoA (n-C16:1CoA) -> CoA + H+ + Hexadecenoate (n-C16:1)  (cytosol)

18. Acyl-[acyl-carrier-protein] synthetase  (n-C16:1)
   Acyl carrier protein + ATP + Hexadecenoate (n-C16:1) -> AMP + Cis-hexadec-9-enoyl-[acyl-carrier protein] (n-C16:1) + Diphosphate  (cytosol)

19. Fatty-acid-CoA ligase (octadecenoate transport via vectoral Co-A coupling)
   ATP [cytosol] + CoA [cytosol] + H+ [periplasm] + Octadecenoate (n-C18:1) [periplasm] -> AMP [cytosol] + H+ [cytosol] + Octadecenoyl-CoA (n-C18:1CoA) [cytosol] + Diphosphate [cytosol]

20. Fatty-acid-CoA thioesterase (octadecenoate)
   H2O + Octadecenoyl-CoA (n-C18:1CoA) -> CoA + H+ + Octadecenoate (n-C18:1)  (cytosol)

21. Acyl-[acyl-carrier-protein] synthetase  (n-C18:1)
   Acyl carrier protein + ATP + Octadecenoate (n-C18:1) -> AMP + Cis-octadec-11-enoyl-[acyl-carrier protein] (n-C18:1) + Diphosphate  (cytosol)

22. Glucosamine-1-phosphate N-acetyltransferase, EC 2.3.1.157
   Acetyl-CoA + D-Glucosamine 1-phosphate -> N-Acetyl-D-glucosamine 1-phosphate + CoA + H+  (cytosol)
   Genes: WP_062418395.1 or WP_062419583.1 or WP_082142614.1

23. UDP-N-acetylglucosamine diphosphorylase, EC 2.7.7.23
   N-Acetyl-D-glucosamine 1-phosphate + H+ + UTP -> Diphosphate + UDP-N-acetyl-D-glucosamine  (cytosol)
   Genes: WP_062418395.1 or WP_062419583.1 or WP_082142614.1

24. UDP-N-acetylglucosamine 1-carboxyvinyltransferase, EC 2.5.1.7
   Phosphoenolpyruvate + UDP-N-acetyl-D-glucosamine -> Phosphate + UDP-N-acetyl-3-O-(1-carboxyvinyl)-D-glucosamine  (cytosol)
   Genes: WP_062418342.1

25. UDP-N-acetylenolpyruvoylglucosamine reductase, EC 1.3.1.98
   H+ + NADPH + UDP-N-acetyl-3-O-(1-carboxyvinyl)-D-glucosamine -> NADP+ + UDP-N-acetylmuramate  (cytosol)
   Genes: WP_062417688.1

26. UDP-N-acetylmuramoyl-L-alanine synthetase, EC 6.3.2.8
   L-Alanine + ATP + UDP-N-acetylmuramate -> ADP + H+ + Phosphate + UDP-N-acetylmuramoyl-L-alanine  (cytosol)
   Genes: WP_062417686.1

27. UDP-N-acetylmuramoyl-L-alanyl-D-glutamate synthetase, EC 6.3.2.9
   ATP + D-Glutamate + UDP-N-acetylmuramoyl-L-alanine -> ADP + H+ + Phosphate + UDP-N-acetylmuramoyl-L-alanyl-D-glutamate  (cytosol)
   Genes: WP_075071146.1

28. UDP-N-acetylmuramoyl-L-alanyl-D-glutamyl-meso-2,6-diaminopimelate synthetase, EC 6.3.2.13
   Meso-2,6-Diaminoheptanedioate + ATP + UDP-N-acetylmuramoyl-L-alanyl-D-glutamate -> ADP + H+ + Phosphate + UDP-N-acetylmuramoyl-L-alanyl-D-gamma-glutamyl-meso-2,6-diaminopimelate  (cytosol)
   Genes: WP_062418963.1

29. Alpha-D-glucose cytidylyltransferase, EC 2.7.7.33
   CTP + D-Glucose 1-phosphate + H+ <-> Diphosphate + CDP-glucose  (cytosol)

30. CDP glucose 4 6 dehydratase, EC 4.2.1.45
   CDP-glucose -> H2O + CDP-4-dehydro-6-deoxy-D-glucose  (cytosol)

31. CDP 4 dehydro 6 deoxyglucose reductase
   H+ + NADH + CDP-4-dehydro-6-deoxy-D-glucose -> H2O + NAD+ + CDP-4-dehydro-3-6-dideoxy-D-glucose  (cytosol)

32. CDP abequose synthase
   H+ + NADH + CDP-4-dehydro-3-6-dideoxy-D-glucose -> NAD+ + CDP-abequose  (cytosol)

33. Abequosyl transferase
   CDP-abequose + Undecaprenyl diphosphate galactose-rhamnose-mannose -> CDP + H+ + Undecaprenyl diphosphate galactose-rhamnose-mannose-abequose  (cytosol)

34. O-antigen Acetyl-Transferase
   Acetyl-CoA + Undecaprenyl diphosphate galactose-rhamnose-mannose-abequose -> CoA + Undecaprenyl diphosphate galactose-rhamnose-mannose-abequose-acetyl  (cytosol)

35. Glucose-1-phosphate thymidylyltransferase, EC 2.7.7.24
   DTTP + D-Glucose 1-phosphate + H+ -> DTDPglucose + Diphosphate  (cytosol)
   Genes: WP_062419083.1

36. DTDPglucose 4,6-dehydratase, EC 4.2.1.46
   DTDPglucose -> DTDP-4-dehydro-6-deoxy-D-glucose + H2O  (cytosol)
   Genes: WP_062417423.1 or WP_062418055.1 or WP_062418615.1 or WP_062419151.1

37. DTDP-4-dehydrorhamnose 3,5-epimerase, EC 5.1.3.13
   DTDP-4-dehydro-6-deoxy-D-glucose -> DTDP-4-dehydro-6-deoxy-L-mannose  (cytosol)

38. DTDP-4-dehydrorhamnose reductase, EC 1.1.1.133
   DTDP-4-dehydro-6-deoxy-L-mannose + H+ + NADPH -> DTDP-L-rhamnose + NADP+  (cytosol)
   Genes: WP_062419077.1

39. Rhamnosyl transferase
   DTDP-L-rhamnose + Undecaprenyl diphosphate galactose -> DTDP + H+ + Undecaprenyl diphosphate galactose-rhamnose  (cytosol)

40. Mannosyl transferase
   GDP-D-mannose + Undecaprenyl diphosphate galactose-rhamnose -> GDP + H+ + Undecaprenyl diphosphate galactose-rhamnose-mannose  (cytosol)

41. UTP-glucose-1-phosphate uridylyltransferase (irreversible), EC 2.7.7.9
   D-Glucose 1-phosphate + H+ + UTP -> Diphosphate + UDPglucose  (cytosol)
   Genes: WP_082142614.1

42. UDPglucose 6-dehydrogenase, EC 1.1.1.22
   H2O + 2 NAD+ + UDPglucose -> 3 H+ + 2 NADH + UDP-D-glucuronate  (cytosol)
   Genes: WP_062417662.1 or WP_062419884.1

43. Glutamine-fructose-6-phosphate transaminase, EC 2.6.1.16
   D-Fructose 6-phosphate + L-Glutamine -> D-Glucosamine 6-phosphate + L-Glutamate  (cytosol)
   Genes: WP_062417245.1 or WP_062418550.1

44. Phosphoglucosamine mutase, EC 5.4.2.10
   D-Glucosamine 1-phosphate <-> D-Glucosamine 6-phosphate  (cytosol)

45. Glutamate racemase, EC 5.1.1.3
   D-Glutamate <-> L-Glutamate  (cytosol)
   Genes: WP_062420021.1

46. Myo-inositol 1-phosphatase, EC 3.1.3.25
   H2O + 1D-myo-Inositol 1-phosphate -> Myo-Inositol + Phosphate  (cytosol)

47. Undecaprenyl-diphosphatase
   H2O + Undecaprenyl diphosphate -> H+ + Phosphate + Undecaprenyl phosphate  (cytosol)
   Genes: WP_062418931.1

48. Undecaprenol-phosphate galactosephosphotransferase
   2 H+ + Undecaprenyl phosphate + UDPgalactose -> UMP + Undecaprenyl diphosphate galactose  (cytosol)

49. GDP-mannose phyrophosphatase, EC 3.6.1.21
   GDP-D-mannose + H2O -> GMP + 2 H+ + D-Mannose 1-phosphate  (cytosol)

50. Mannose-1-phosphate guanylyltransferase (GDP), EC 2.7.7.22
   GDP + H+ + D-Mannose 1-phosphate -> GDP-D-mannose + Phosphate  (cytosol)
   Genes: WP_082142742.1